Irk2
Organism: Drosophila melanogaster

Ligands in cell-cell communication lists:
Gbeta5: listed by FlyPhoneDB2; other; moderate rank; prediction
bbg: listed by FlyPhoneDB2; other; moderate rank; prediction